Histidine metabolism in Salmonella bongori serovar 66 z41 str SA19983605
Subsystem of AGORA2 Salmonella bongori serovar 66 z41 str SA19983605, a genome-scale metabolic model of Salmonella bongori serovar 66 z41 str SA19983605, version 2.01. It holds 15 reactions and 13 genes.

1. ATP phosphoribosyltransferase, EC 2.4.2.17
   ATP + 5-Phospho-alpha-D-ribose 1-diphosphate => Diphosphate + 1-(5-Phosphoribosyl)-ATP  (cytosol)
   Genes: LFZ56_RS08225

2. phosphoribosyl-ATP pyrophosphatase, EC 3.6.1.31
   H2O + 1-(5-Phosphoribosyl)-ATP => H+ + Diphosphate + 1-(5-Phosphoribosyl)-AMP  (cytosol)
   Genes: LFZ56_RS08190 and LFZ56_RS08190

3. phosphoribosyl-AMP cyclohydrolase, EC 3.5.4.19
   H2O + 1-(5-Phosphoribosyl)-AMP => 1-(5-Phosphoribosyl)-5-[(5-phosphoribosylamino)methylideneamino]imidazole-4-carboxamide  (cytosol)
   Genes: LFZ56_RS08190 and LFZ56_RS08190

4. 1-(5-phosphoribosyl)-5-[(5-phosphoribosylamino)methylideneamino)imidazole-4-carboxamide isomerase, EC 5.3.1.16
   1-(5-Phosphoribosyl)-5-[(5-phosphoribosylamino)methylideneamino]imidazole-4-carboxamide <=> 5-[(5-phospho-1-deoxyribulos-1-ylamino)methylideneamino]-1-(5-phosphoribosyl)imidazole-4-carboxamide  (cytosol)
   Genes: LFZ56_RS08200

5. Imidazole-glycerol-3-phosphate synthase, EC 2.4.2.-
   L-glutamine + 5-[(5-phospho-1-deoxyribulos-1-ylamino)methylideneamino]-1-(5-phosphoribosyl)imidazole-4-carboxamide => 5-Amino-1-(5-Phospho-D-ribosyl)imidazole-4-carboxamide + D-erythro-1-(Imidazol-4-yl)glycerol 3-phosphate + L-glutamate + H+  (cytosol)
   Genes: LFZ56_RS08205 and LFZ56_RS08195

6. imidazoleglycerol-phosphate dehydratase, EC 4.2.1.19
   D-erythro-1-(Imidazol-4-yl)glycerol 3-phosphate => H2O + 3-(Imidazol-4-yl)-2-oxopropyl phosphate  (cytosol)
   Genes: LFZ56_RS08210

7. Histidinol-phosphate aminotransferase (EC 2.6.1.9)
   2-Oxoglutarate + L-Histidinol phosphate <=> L-glutamate + 3-(Imidazol-4-yl)-2-oxopropyl phosphate  (cytosol)
   Genes: unknown gene and LFZ56_RS08215

8. histidinol-phosphatase, EC 3.1.3.15
   H2O + L-Histidinol phosphate => L-Histidinol + phosphate  (cytosol)
   Genes: LFZ56_RS08210

9. L-histidinol:NAD+ oxidoreductase
   L-Histidinol + NAD+ <=> H+ + L-Histidinal + NADH  (cytosol)
   Genes: LFZ56_RS08220

10. L-histidinal:NAD+ oxidoreductase
   H2O + L-Histidinal + NAD+ => 2 H+ + L-histidine + NADH  (cytosol)
   Genes: LFZ56_RS08220

11. Histidase, EC 4.3.1.3
   L-histidine => Ammonium + Urocanate  (cytosol)
   Genes: LFZ56_RS14740

12. Urocanase, EC 4.2.1.49
   H2O + Urocanate => 4-Imidazolone-5-propanoate  (cytosol)
   Genes: LFZ56_RS14745

13. Imidazolonepropionase, EC 3.5.2.7
   4-Imidazolone-5-propanoate + H2O => N-Formimidoyl-L-glutamate + H+  (cytosol)
   Genes: LFZ56_RS14760

14. formimidoylglutamase, EC 3.5.3.8
   N-Formimidoyl-L-glutamate + H2O + H+ => Formamide + L-glutamate  (cytosol)
   Genes: LFZ56_RS14755

15. iad[c] amidohydrolase, EC 3.5.1.4
   H2O + Indole-3-acetamide => indole-3-acetate + Ammonium  (cytosol)
   Genes: LFZ56_RS17090